Pathway: Teichoic acid biosynthesis - Acinetobacter chinensis
KEGG pathway achi00552
Organism: Acinetobacter chinensis (Prokaryotes > Bacteria > other Gammaproteobacteria > Acinetobacter)
The steps and any description are KEGG's general ones. This genome's genes are matched to them by orthology.
Class: Metabolism > Glycan biosynthesis and metabolism

Teichoic acids (TAs) are a class of cell surface glycopolymers found in the cell wall of Gram-positive bacteria. They are anionic polymers consisting of glycerol phosphate (GroP) or ribitol phosphate (RboP) repeat units linked by phosphodiester bonds. There are two types of teichoic acids: wall teichoic acid (WTA), which is attached to peptidoglycan by a disaccharide linkage unit, and lipoteichoic acid (LTA), which is attached to the plasma membrane by the Glc-DAG anchor. The repat units of both WTA and LTA may further be modified by glycosyl residues and/or D-alanine esters, generating structural variations.

Reactions
* di-trans,poly-cis-Undecaprenyl diphosphate => di-trans,poly-cis-Undecaprenyl phosphate. di-trans,poly-cis-Undecaprenyl diphosphate + H2O <=> di-trans,poly-cis-Undecaprenyl phosphate + Orthophosphate (R05627, EC 3.6.1.27). Catalysed by undecaprenyl-diphosphatase: CDG60_04390; undecaprenyl-diphosphatase: CDG60_07075, CDG60_15180.
